Peptidoglycan recycling in Kerstersia gyiorum

Class: Cell wall biogenesis. Proteins placed by automatic annotation (unreviewed entries).

Member: anhydro-N-acetylmuramic acid kinase (EC 2.7.1.170). Genes: anmK (AAV32_12610, A0A171KQD9)
  1,6-anhydro-N-acetyl-beta-muramate + ATP + H2O = N-acetyl-D-muramate 6-phosphate + ADP + H(+) [RHEA:24952]
Member: UDP-N-acetylmuramate L-alanyl-gamma-D-glutamyl-meso-2,6-diaminoheptanedioate ligase (EC 6.3.2.45). Genes: mpl (AAV32_12705, A0A171KQF5)
  UDP-N-acetyl-alpha-D-muramate + L-alanyl-gamma-D-glutamyl-meso-2,6-diaminopimelate + ATP = UDP-N-acetyl-alpha-D-muramoyl-L-alanyl-gamma-D-glutamyl-meso-2,6-diaminopimelate + ADP + phosphate + H(+) [RHEA:29563]
Other members. Genes: nagZ (AAV32_08045, A0A171KSQ1)
